EMBL GEMs Prevotella stercorea DSM 18206: genome-scale metabolic model of Prevotella stercorea DSM 18206
Built automatically with CarveMe from the RefSeq genome (Machado et al. 2018, PMID 30192979).

The model has 1198 reactions, 904 metabolites and 403 genes. Metabolites by compartment: cytosol 624, periplasm 150, extracellular space 130.
The model file names no subsystems; reactions are grouped by the subsystem or pathway that their identifiers have in BiGG, VMH, KEGG or MetaCyc, so a group may be only a fragment of its pathway.

Subsystems (reactions, genes):
- Exchange and demand reactions: 127, 0
- Cell Envelope Biosynthesis: 109, 26
- Glycerophospholipid metabolism: 107, 9
- Nucleotide Salvage Pathway: 91, 40
- Transport, Inner Membrane: 88, 12
- Cofactor and Prosthetic Group Biosynthesis: 75, 56
- Transport, Outer Membrane Porin: 56, 4
- Alternate Carbon Metabolism: 56, 52
- Transport: 39, 14
- Transport, extracellular: 34, 9
- Membrane Lipid Metabolism: 26, 8
- Purine and Pyrimidine Biosynthesis: 22, 23
- Murein Recycling: 21, 13
- Glycolysis / Gluconeogenesis: 18, 20
- Inorganic Ion Transport and Metabolism: 18, 11
- Tyrosine, Tryptophan, and Phenylalanine Metabolism: 17, 17
- Lipopolysaccharide Biosynthesis / Recycling: 16, 10
- Folate Metabolism: 15, 10
- Methionine Metabolism: 13, 10
- Transport, Outer Membrane: 12, 5
- Threonine and Lysine Metabolism: 12, 10
- Murein Biosynthesis: 12, 6
- Citric Acid Cycle: 11, 8
- Reactions with no subsystem: 10, 7
- Valine, leucine, and isoleucine metabolism: 7, 1
- Pyruvate metabolism: 7, 9
- Cysteine Metabolism: 7, 8
- Nitrogen metabolism: 7, 5
- Alanine and Aspartate Metabolism: 7, 7
- Oxidative Phosphorylation: 7, 8
- Pentose phosphate pathway: 7, 5
- Fatty Acid Metabolism: 6, 0
- Glycine and Serine Metabolism: 6, 6
- Arginine and proline metabolism: 5, 5
- Amino Acid Metabolism: 5, 5
- Glutamate metabolism: 5, 6
- Histidine metabolism: 5, 4
- NAD Metabolism: 5, 5
- PHAs Metabolism: 4, 0
- Tyrosine metabolism: 4, 1
- Lysine biosynthesis: 4, 2
- Nucleotide Metabolism: 4, 4
- Purine metabolism: 4, 3
- Methylglyoxal Metabolism: 4, 4
- Galactose metabolism: 4, 2
- Vitamins and Cofactor Biosynthesis: 4, 2
- Anaplerotic Reactions: 4, 3
- 4 hydroxyphenylacetate catabolism: 3, 2
- Riboflavin metabolism: 3, 3
- Nucleotides and nucleic acids: 3, 3
- TCA cycle: 3, 2
- Starch metabolism: 3, 2
- Butanoate metabolism: 3, 2
- Pyrimidine metabolism: 3, 3
- Central Metabolism: 3, 4
- Glycine, serine, alanine, and threonine metabolism: 3, 2
- Lipids: 2, 1
- Fatty Acid Degradation: 2, 1
- Propanoate metabolism: 2, 2
- Membrane bioenergetics: 2, 1
- Folate biosynthesis: 2, 1
- Glycine, serine and threonine metabolism: 2, 0
- Biomass and maintenance functions: 2, 3
- Energy Metabolism: 2, 3
- Xylan Metabolism: 2, 1
- Ubiquinone and other terpenoid-quinone biosynthesis: 1, 1
- Nucleotides: 1, 1
- Coenzymes and prosthetic groups: 1, 1
- IMP Biosynthesis: 1, 1
- Phenylalanine, tyrosine and tryptophan biosynthesis: 1, 2
- Alternate Carbon and Nitrogen source, Amines and Polyamines Metabolism: 1, 1
- Fatty acid activation: 1, 1
- One carbon pool by folate: 1, 1
- Glyoxylate Metabolism: 1, 1
- Glycogen Metabolism: 1, 1
- Calvin cycle/Pentose phosphate pathway: 1, 0
- Glutathione metabolism: 1, 1
- Amino acids and related molecules: 1, 1
- Anaplerotic Pathway: 1, 0
- Laminarine Metabolism: 1, 1
- Starch and sucrose metabolism: 1, 2
- Fructose and mannose metabolism: 1, 1
- Carbohydrates and related molecules: 1, 0
- Terpenoid backbone biosynthesis: 1, 1
- Valine, leucine and isoleucine degradation: 1, 0
- Photorespiration/Glyoxylate Degredation: 1, 1
- Cofactor Metabolism: 1, 0
- Glycogen and sucrose metabolism: 1, 1
- Glyoxylate and dicarboxylate metabolism: 1, 0
- Lipopolysaccharide biosynthesis: 1, 1
- Cofactor and Prosthetic Group Metabolism: 1, 2

Biomass reaction Biomass reaction: 0.000215957 10-Formyltetrahydrofolate + 0.497466 L-Alanine + 0.000215957 S-Adenosyl-L-methionine + 0.286451 L-Arginine + 0.233442 L-Asparagine + 0.233442 L-Aspartate + 52.4155 ATP + 0.00504062 Calcium + 0.00504062 Chloride + 0.000557809 Coenzyme A + 9.68419e-05 Co2+ + 0.129292 CTP + 0.000686609 Cu2+ + 0.0886878 L-Cysteine + 0.0253397 DATP + 0.0261638 DCTP + 0.0261638 DGTP + 0.0253397 DTTP + 0.000215957 Flavin adenine dinucleotide oxidized + 0.00650293 Fe2+ + 0.00756142 Fe3+ + 0.254849 L-Glutamine + 0.254849 L-Glutamate + 0.59329 Glycine + 0.208303 GTP + 47.0666 H2O + 0.0917461 L-Histidine + 0.281354 L-Isoleucine + 0.189029 Potassium + 0.436303 L-Leucine + 0.332324 L-Lysine + 0.148832 L-Methionine + 0.00840103 Magnesium + 0.000215957 5,10-Methylenetetrahydrofolate + 0.000669178 Mn2+ + 9.68419e-05 Menaquinol 8 + 0.00177318 Nicotinamide adenine dinucleotide + 0.000432883 Nicotinamide adenine dinucleotide phosphate + 0.179414 L-Phenylalanine + 0.214074 L-Proline + 0.000215957 Pyridoxal 5'-phosphate + 0.000215957 Riboflavin + 0.208977 L-Serine + 0.004201 Sulfate + 0.000215957 5,6,7,8-Tetrahydrofolate + 0.000215957 Thiamine diphosphate + 0.245675 L-Threonine + 0.0550478 L-Tryptophan + 0.133541 L-Tyrosine + 0.0968419 Undecaprenyl-diphospho-N-acetylmuramoyl-(N-acetylglucosamine)-L-ala-D-glu-meso-2,6-diaminopimeloyl-D-ala-D-ala + 0.139553 UTP + 0.409798 L-Valine + 0.000330231 Zinc => 52.2462 ADP + 52.2462 H+ + 52.242 Phosphate + 0.749462 Diphosphate